A KEGG organism pathway
Organism: Thioclava nitratireducens (Prokaryotes > Bacteria > Alphaproteobacteria > Thioclava)
The steps and any description are KEGG's general ones. This genome's genes are matched to them by orthology.

Reaction sequence 1 (genes listed for only part of it)
1) D-Erythrose 4-phosphate <=> 4-Phospho-D-erythronate. Reaction R01825. No gene is listed for this step.
2) 4-Phospho-D-erythronate <=> 2-Oxo-3-hydroxy-4-phosphobutanoate. Reaction R04210. No gene is listed for this step.
3) 2-Oxo-3-hydroxy-4-phosphobutanoate <=> O-Phospho-4-hydroxy-L-threonine. O-Phospho-4-hydroxy-L-threonine + 2-Oxoglutarate <=> 2-Oxo-3-hydroxy-4-phosphobutanoate + L-Glutamate (R05085, EC 2.6.1.52). Catalysed by phosphoserine aminotransferase: BMG03_00730.
4) O-Phospho-4-hydroxy-L-threonine => 2-Amino-3-oxo-4-phosphonooxybutyrate. O-Phospho-4-hydroxy-L-threonine + NAD+ <=> 2-Amino-3-oxo-4-phosphonooxybutyrate + NADH + H+ (R05681, EC 1.1.1.262). Catalysed by 4-hydroxythreonine-4-phosphate dehydrogenase: BMG03_08755.
5) 2-Amino-3-oxo-4-phosphonooxybutyrate => 3-Amino-2-oxopropyl phosphate. 2-Amino-3-oxo-4-phosphonooxybutyrate <=> 3-Amino-2-oxopropyl phosphate + CO2 (R07406, EC 1.1.1.262). Catalysed by 4-hydroxythreonine-4-phosphate dehydrogenase: BMG03_08755.
6) 3-Amino-2-oxopropyl phosphate => Pyridoxine phosphate. 3-Amino-2-oxopropyl phosphate + 1-Deoxy-D-xylulose 5-phosphate <=> Pyridoxine phosphate + Orthophosphate + 2 H2O (R05838, EC 2.6.99.2). Catalysed by pyridoxine 5-phosphate synthase: BMG03_18495.
7) Pyridoxine phosphate => Pyridoxal phosphate. Pyridoxine phosphate + Oxygen <=> Hydrogen peroxide + Pyridoxal phosphate (R00278, EC 1.4.3.5). Catalysed by pyridoxamine 5'-phosphate oxidase: BMG03_14275.

Further reactions
* O-Phospho-4-hydroxy-L-threonine => 4-Hydroxy-L-threonine. O-Phospho-4-hydroxy-L-threonine + H2O <=> 4-Hydroxy-L-threonine + Orthophosphate (R05086, EC 4.2.3.1). Catalysed by threonine synthase: BMG03_03675.
* Pyridoxine <=> Pyridoxal. Pyridoxine + Oxygen <=> Pyridoxal + Hydrogen peroxide (R01711, EC 1.4.3.5). Catalysed by pyridoxamine 5'-phosphate oxidase: BMG03_14275.
* Pyridoxamine phosphate => Pyridoxal phosphate. Pyridoxamine phosphate + H2O + Oxygen <=> Pyridoxal phosphate + Ammonia + Hydrogen peroxide (R00277, EC 1.4.3.5). Catalysed by pyridoxamine 5'-phosphate oxidase: BMG03_14275.
* Pyridoxamine <=> Pyridoxal. Pyridoxamine + H2O + Oxygen <=> Pyridoxal + Ammonia + Hydrogen peroxide (R01710, EC 1.4.3.5). Catalysed by pyridoxamine 5'-phosphate oxidase: BMG03_14275.

The pathway described above: Vitamin B6 metabolism - Thioclava nitratireducens
KEGG pathway thw00750
Class: Metabolism > Metabolism of cofactors and vitamins
